A KEGG organism pathway
Organism: Acinetobacter tandoii (Prokaryotes > Bacteria > other Gammaproteobacteria > Acinetobacter)
The steps and any description are KEGG's general ones. This genome's genes are matched to them by orthology.

Reaction sequence 1:
1. UDP => dUDP. dUDP + Thioredoxin disulfide + H2O <=> Thioredoxin + UDP (R02018, EC 1.17.4.1). Catalysed by ribonucleoside-diphosphate reductase alpha chain: FM020_12345; ribonucleoside-diphosphate reductase beta chain: FM020_12355.
2. dUDP <=> dUTP. ATP + dUDP <=> ADP + dUTP (R02331, EC 2.7.4.6). Catalysed by nucleoside-diphosphate kinase: FM020_01645.
3. dUTP => dUMP. dUTP + H2O <=> dUMP + Diphosphate (R02100, EC 3.6.1.23). Catalysed by dUTP diphosphatase: FM020_02595.
4. dUMP => dTMP. dUMP + 5,10-Methylenetetrahydrofolate <=> Dihydrofolate + dTMP (R02101, EC 2.1.1.45). Catalysed by thymidylate synthase: thyA (FM020_13605).
5. dTMP => dTDP. ATP + dTMP <=> ADP + dTDP (R02094, EC 2.7.4.9). Catalysed by dTMP kinase: FM020_04650.
6. dTDP <=> dTTP. ATP + dTDP <=> ADP + dTTP (R02093, EC 2.7.4.6). Catalysed by nucleoside-diphosphate kinase: FM020_01645.

Reaction sequence 2:
1. UMP <=> UDP. ATP + UMP <=> ADP + UDP (R00158, EC 2.7.4.22). Catalysed by uridylate kinase: pyrH (FM020_09130).
2. UDP <=> UTP. ATP + UDP <=> ADP + UTP (R00156, EC 2.7.4.6). Catalysed by nucleoside-diphosphate kinase: FM020_01645.
3. UTP => CTP. ATP + UTP + Ammonia <=> ADP + Orthophosphate + CTP (R00571, EC 6.3.4.2). Catalysed by CTP synthase: FM020_08890. Alternatively: ATP + UTP + L-Glutamine + H2O <=> ADP + Orthophosphate + CTP + L-Glutamate (R00573, EC 6.3.4.2). Catalysed by CTP synthase: FM020_08890.
4. CTP <=> CDP. ATP + CDP <=> ADP + CTP (R00570, EC 2.7.4.6). Catalysed by nucleoside-diphosphate kinase: FM020_01645.

Reaction sequence 3:
1. ADP => dADP. dADP + Thioredoxin disulfide + H2O <=> Thioredoxin + ADP (R02017, EC 1.17.4.1). Catalysed by ribonucleoside-diphosphate reductase alpha chain: FM020_12345; ribonucleoside-diphosphate reductase beta chain: FM020_12355.
2. dADP => dATP. ATP + dADP <=> ADP + dATP (R01137, EC 2.7.4.6). Catalysed by nucleoside-diphosphate kinase: FM020_01645.
3. New starting compound: GDP => dGDP. dGDP + Thioredoxin disulfide + H2O <=> GDP + Thioredoxin (R02019, EC 1.17.4.1). Catalysed by ribonucleoside-diphosphate reductase alpha chain: FM020_12345; ribonucleoside-diphosphate reductase beta chain: FM020_12355.
4. dGDP => dGTP. ATP + dGDP <=> ADP + dGTP (R01857, EC 2.7.4.6). Catalysed by nucleoside-diphosphate kinase: FM020_01645.
5. New starting compound: CDP => dCDP. dCDP + Thioredoxin disulfide + H2O <=> Thioredoxin + CDP (R02024, EC 1.17.4.1). Catalysed by ribonucleoside-diphosphate reductase alpha chain: FM020_12345; ribonucleoside-diphosphate reductase beta chain: FM020_12355.
6. dCDP <=> dCTP. ATP + dCDP <=> ADP + dCTP (R02326, EC 2.7.4.6). Catalysed by nucleoside-diphosphate kinase: FM020_01645.
7. New starting compound: UDP => dUDP. Reaction R02018 (FM020_12345, FM020_12355), as in step 1 of reaction sequence 1.
8. dUDP <=> dUTP. Reaction R02331 (FM020_01645), as in step 2 of reaction sequence 1.

Reaction sequence 4:
1. L-Glutamine => Carbamoyl phosphate. 2 ATP + L-Glutamine + HCO3- + H2O <=> 2 ADP + Orthophosphate + L-Glutamate + Carbamoyl phosphate (R00575, EC 6.3.5.5). Catalysed by carbamoyl-phosphate synthase large subunit: carB (FM020_03245); carbamoyl-phosphate synthase small subunit: carA (FM020_03250).
2. Carbamoyl phosphate => N-Carbamoyl-L-aspartate. Carbamoyl phosphate + L-Aspartate <=> Orthophosphate + N-Carbamoyl-L-aspartate (R01397, EC 2.1.3.2). Catalysed by aspartate carbamoyltransferase catalytic subunit: FM020_05595.
3. N-Carbamoyl-L-aspartate <=> (S)-Dihydroorotate. (S)-Dihydroorotate + H2O <=> N-Carbamoyl-L-aspartate (R01993, EC 3.5.2.3). Catalysed by dihydroorotase: pyrC (FM020_03845), FM020_05600.
4. (S)-Dihydroorotate <=> Orotate. (S)-Dihydroorotate + Quinone <=> Orotate + Hydroquinone (R01868, EC 1.3.5.2). Catalysed by dihydroorotate dehydrogenase: FM020_09610.
5. Orotate + 5-Phospho-alpha-D-ribose 1-diphosphate <=> Orotidine 5'-phosphate. Orotidine 5'-phosphate + Diphosphate <=> Orotate + 5-Phospho-alpha-D-ribose 1-diphosphate (R01870, EC 2.4.2.10). Catalysed by orotate phosphoribosyltransferase: pyrE (FM020_16540).
6. Orotidine 5'-phosphate => UMP. Orotidine 5'-phosphate <=> UMP + CO2 (R00965, EC 4.1.1.23). Catalysed by orotidine-5'-phosphate decarboxylase: pyrF (FM020_09220).

Reaction sequence 5 (genes listed for only part of it):
1. Uracil => (Z)-3-Ureidoacrylate peracid. Uracil + Reduced FMN + Oxygen <=> (Z)-3-Ureidoacrylate peracid + FMN (R09936, EC 1.14.99.46). Catalysed by pyrimidine oxygenase: rutA (FM020_07950); flavin reductase: FM020_05790, rutF (FM020_07965).
2. (Z)-3-Ureidoacrylate peracid => (Z)-3-Peroxyaminoacrylate. (Z)-3-Ureidoacrylate peracid + H2O <=> (Z)-3-Peroxyaminoacrylate + Carbamate (R09947, EC 3.5.1.110). Catalysed by ureidoacrylate peracid hydrolase: rutB (FM020_07955).
3. (Z)-3-Peroxyaminoacrylate <=> Aminoacrylate (R09982). Catalysed by aminoacrylate peracid reductase: rutC (FM020_07960).
4. Aminoacrylate => 3-Oxopropanoate. Aminoacrylate + H2O <=> 3-Oxopropanoate + Ammonia (R09983, EC 3.5.1.-). Catalysed by aminoacrylate hydrolase: rutD (FM020_07945).
5. 3-Oxopropanoate => 3-Hydroxypropanoate. Reaction R09289. No gene is listed for this step.

Further reactions:
- 3-Ureidopropionate => beta-Alanine. 3-Ureidopropionate + H2O <=> beta-Alanine + CO2 + Ammonia (R00905, EC 3.5.1.6). Catalysed by beta-ureidopropionase / N-carbamoyl-L-amino-acid hydrolase: FM020_03895.
- (R)-3-Ureidoisobutyrate => (R)-3-Amino-2-methylpropanoate. (R)-3-Ureidoisobutyrate + H2O <=> (R)-3-Amino-2-methylpropanoate + CO2 + Ammonia (R04666, EC 3.5.1.6). Catalysed by beta-ureidopropionase / N-carbamoyl-L-amino-acid hydrolase: FM020_03895.
- Uracil => UMP. UMP + Diphosphate <=> Uracil + 5-Phospho-alpha-D-ribose 1-diphosphate (R00966, EC 2.4.2.9). Catalysed by uracil phosphoribosyltransferase: FM020_12260.
- UMP => Uridine. UMP + H2O <=> Uridine + Orthophosphate (R00963, EC 3.1.3.5). Catalysed by 5'/3'-nucleotidase: surE (FM020_04935).
- Uridine <=> Uracil. Uridine + Orthophosphate <=> Uracil + alpha-D-Ribose 1-phosphate (R01876, EC 2.4.2.2). Catalysed by purine/pyrimidine-nucleoside phosphorylase: FM020_14450.
- dUMP => dUDP. ATP + dUMP <=> ADP + dUDP (R02098, EC 2.7.4.9). Catalysed by dTMP kinase: FM020_04650.
- dUMP => Deoxyuridine. dUMP + H2O <=> Deoxyuridine + Orthophosphate (R02102, EC 3.1.3.5). Catalysed by 5'/3'-nucleotidase: surE.
- dTMP => Thymidine. dTMP + H2O <=> Thymidine + Orthophosphate (R01569, EC 3.1.3.5). Catalysed by 5'/3'-nucleotidase: surE.
- Thymidine <=> Thymine + 2-Deoxy-D-ribose 1-phosphate. Thymidine + Orthophosphate <=> Thymine + 2-Deoxy-D-ribose 1-phosphate (R01570, EC 2.4.2.2). Catalysed by purine/pyrimidine-nucleoside phosphorylase: FM020_14450.
- dTTP => dTMP. dTTP + H2O <=> dTMP + Diphosphate (R11323, EC 3.6.1.9, 3.6.1.-). Catalysed by nucleoside triphosphate diphosphatase: mazG (FM020_02045); nucleoside triphosphate pyrophosphatase: FM020_12705.
- Ureidoacrylate => Aminoacrylate + Carbamate. Ureidoacrylate + H2O <=> Aminoacrylate + Carbamate (R09980, EC 3.5.1.110). Catalysed by ureidoacrylate peracid hydrolase: rutB.
- UTP => UMP. UTP + H2O <=> UMP + Diphosphate (R00662, EC 3.6.1.9, 3.6.1.-). Catalysed by nucleoside triphosphate diphosphatase: mazG; nucleoside triphosphate pyrophosphatase: FM020_12705.
- CTP => CMP. CTP + H2O <=> CMP + Diphosphate (R00515, EC 3.6.1.9, 3.6.1.-). Catalysed by nucleoside triphosphate diphosphatase: mazG; nucleoside triphosphate pyrophosphatase: FM020_12705.
- Cytosine <=> Cytidine. Cytidine + Orthophosphate <=> Cytosine + alpha-D-Ribose 1-phosphate (R02296, EC 2.4.2.2). Catalysed by purine/pyrimidine-nucleoside phosphorylase: FM020_14450.
- CMP => Cytidine. CMP + H2O <=> Cytidine + Orthophosphate (R00511, EC 3.1.3.5). Catalysed by 5'/3'-nucleotidase: surE.
- CMP <=> CDP. ATP + CMP <=> ADP + CDP (R00512, EC 2.7.4.25). Catalysed by CMP/dCMP kinase: FM020_09240.
- dCMP => Deoxycytidine. dCMP + H2O <=> Deoxycytidine + Orthophosphate (R01664, EC 3.1.3.5). Catalysed by 5'/3'-nucleotidase: surE.
- dCMP <=> dCDP. ATP + dCMP <=> ADP + dCDP (R01665, EC 2.7.4.25). Catalysed by CMP/dCMP kinase: FM020_09240.
- 2'-Deoxy-5-hydroxymethylcytidine-5'-diphosphate => 2'-Deoxy-5-hydroxymethylcytidine-5'-triphosphate. 2'-Deoxy-5-hydroxymethylcytidine-5'-diphosphate + ATP <=> 2'-Deoxy-5-hydroxymethylcytidine-5'-triphosphate + ADP (R00139, EC 2.7.4.6). Catalysed by nucleoside-diphosphate kinase: FM020_01645.
- dCTP => dUTP. dCTP + H2O <=> dUTP + Ammonia (R02325, EC 3.5.4.13). Catalysed by dCTP deaminase: FM020_03035.
- 3'-UMP => Uridine. 3'-UMP + H2O <=> Uridine + Orthophosphate (R01877, EC 3.1.3.6). Catalysed by 5'/3'-nucleotidase: surE.
- 3'-CMP => Cytidine. 3'-CMP + H2O <=> Cytidine + Orthophosphate (R02370, EC 3.1.3.6). Catalysed by 5'/3'-nucleotidase: surE.

Compounds on the reference map, across all species:
UDP; DNA; RNA; CMP; CTP; L-Glutamine; UTP; Urea; beta-Alanine; UMP; Uracil; CDP; 5-Phospho-alpha-D-ribose 1-diphosphate; Carbamoyl phosphate; Thymine; Thymidine; 3-Oxopropanoate; dCMP; Orotate; Uridine; (S)-Dihydroorotate; dTDP; dTMP; dUMP; Cytosine; Malonate; 5,6-Dihydrouracil; N-Carbamoyl-L-aspartate; dCTP; dTTP; dUTP; Cytidine; Deoxyuridine; 2-Deoxy-D-ribose 1-phosphate; dCDP; Barbiturate; Deoxycytidine; 3',5'-Cyclic CMP; 3-Hydroxypropanoate; Orotidine 5'-phosphate; Pseudouridine 5'-phosphate; (R)-3-Amino-2-methylpropanoate; dUDP; 3'-UMP; Carbamate; Pseudouridine; Methylmalonate; 2',3'-Cyclic CMP; 2',3'-Cyclic UMP; 5-Methylcytosine; 3-Ureidopropionate; 5-Hydroxymethyldeoxycytidylate; 5-Methylbarbiturate; 3'-CMP; P1,P4-Bis(5'-uridyl) tetraphosphate; 2'-Deoxy-5-hydroxymethylcytidine-5'-diphosphate; 2'-Deoxy-5-hydroxymethylcytidine-5'-triphosphate; 3-Oxo-3-ureidopropanoate; (Z)-3-Ureidoacrylate peracid; (Z)-3-Peroxyaminoacrylate; Aminoacrylate; Ureidoacrylate; 3-Oxo-3-ureidoisobutyrate; (R)-5,6-Dihydrothymine; (R)-3-Ureidoisobutyrate; 3',5'-Cyclic UMP

The pathway described above: Pyrimidine metabolism - Acinetobacter tandoii
KEGG pathway atn00240
Class: Metabolism > Nucleotide metabolism

Modules complete in this genome:
- Pyrimidine ribonucleotide biosynthesis, UMP => UDP/UTP,CDP/CTP (M00052)
- Deoxyribonucleotide biosynthesis, ADP/GDP/CDP/UDP => dATP/dGTP/dCTP/dUTP (M00053)
- Pyrimidine deoxyribonucleotide biosynthesis, UDP => dTTP (M00938)

Related pathways:
- Pentose phosphate pathway; Arginine biosynthesis; Alanine, aspartate and glutamate metabolism; Valine, leucine and isoleucine degradation; beta-Alanine metabolism
